Organism: Psychrobacter luti. Proteins placed by automatic annotation (unreviewed entries).

Member: 3-deoxy-8-phosphooctulonate synthase (EC 2.5.1.55). Genes: kdsA (FHS24_001723, A0A839TFK0)
  D-arabinose 5-phosphate + phosphoenolpyruvate + H2O = 3-deoxy-alpha-D-manno-2-octulosonate-8-phosphate + phosphate [RHEA:14053]
Member: Kdo2-lipid IVA acyltransferase (EC 2.3.1.241). Genes: lpxL (FHS24_001790, A0A839TID5)
  an alpha-Kdo-(2->4)-alpha-Kdo-(2->6)-lipid IVA + a fatty acyl-[ACP] = an alpha-Kdo-(2->4)-alpha-Kdo-(2->6)-(acyl)-lipid IVA + holo-[ACP] [RHEA:69396]

Pathway: lipopolysaccharide biosynthesis (bacterial outer membrane biogenesis) in Psychrobacter luti.
